A KEGG organism pathway
Organism: Actinoplanes ianthinogenes (Prokaryotes > Bacteria > Actinomycetota > Actinoplanes)
Genes are placed on KEGG's reference pathway by orthology. The organism may not use every step.

[Genes]
arc (Aiant_10170): proteasome-associated ATPase [K13527]
psmA (Aiant_10120): proteasome subunit alpha [K03432; EC 3.4.25.1]
prcB (Aiant_10130): proteasome subunit beta [K03433; EC 3.4.25.1]

Name of this pathway: Proteasome - Actinoplanes ianthinogenes
KEGG pathway aih03050
Class: Genetic Information Processing > Folding, sorting and degradation
